Organism: Lupinus albus
Source: MapMan bin assignment (PLAZA 5.0)

Component VPS22 (1):
Lalb_Chr06g0171921

Component VPS25 (1):
Lalb_Chr16g0380971

Component VPS36 (2):
Lalb_Chr03g0032361 Lalb_Chr19g0132531

MapMan bin: Vesicle trafficking > endocytic trafficking > ESCRT-mediated sorting > ESCRT-II complex
Identifier: 22.4.1.2
Parent bin: Vesicle trafficking > endocytic trafficking > ESCRT-mediated sorting
Child terms with annotated genes: Vesicle trafficking > endocytic trafficking > ESCRT-mediated sorting > ESCRT-II complex > component VPS22 (1); Vesicle trafficking > endocytic trafficking > ESCRT-mediated sorting > ESCRT-II complex > component VPS25 (1); Vesicle trafficking > endocytic trafficking > ESCRT-mediated sorting > ESCRT-II complex > component VPS36 (2)
